Methylerythritol phosphate pathway

Organism: Triticum dicoccoides
Source: Plant Reactome R-TDI-1119464; GO: isopentenyl diphosphate biosynthetic process, methylerythritol phosphate pathway (GO:0019288)

Inferred computationally, by protein orthology, from the curated rice pathway; names of forms and residue numbers follow that pathway's proteins.

Parent pathway: Cofactor biosyntheses

Steps, following the curated links (steps without a link are placed after those that make their inputs):

(1) 1-deoxy-D-xylulose-5-phosphate synthase
Reaction: GA3P + PYR -> 1-deoxy-D-xylulose 5-phosphate + CO2
Compartment: plastid stroma
Catalyst: 1-deoxy-D-xylulose-5-phosphate synthase, 1-deoxy-D-xylulose-5-phosphate synthase activity (EC 2.2.1.7)
Where:
  GA3P = D-glyceraldehyde 3-phosphate(2-)
  PYR = pyruvate
  1-deoxy-D-xylulose-5-phosphate synthase = any of Homologues of transketolase (LOC_OS05G33840.1), Homologues of transketolase (LOC_OS07G09190.1)
  Homologues of transketolase (LOC_OS05G33840.1) = any of LOC119343267, LOC119278964
  Homologues of transketolase (LOC_OS07G09190.1) = any of LOC119361564, TRIDC1AG056460, TRIDC1BG064950, TRIDC2AG081400

(2) 2-C-methyl-D-erythritol-4-phosphate+NADP+->1-deoxy-D-xylulose 5-phosphate+NADPH
Reaction: 1-deoxy-D-xylulose 5-phosphate + NADPH -> 2-C-methyl-D-erythritol-4-phosphate + NADP+
Compartment: plastid stroma
Catalyst: Homologues of 1-deoxy-D-xylulose 5-phosphate reductoisomerase (LOC_OS01G01710.1), 1-deoxy-D-xylulose-5-phosphate reductoisomerase activity (EC 1.1.1.267)
Where:
  2-C-methyl-D-erythritol-4-phosphate = 2-C-methyl-D-erythritol 4-(dihydrogen phosphate)
  Homologues of 1-deoxy-D-xylulose 5-phosphate reductoisomerase (LOC_OS01G01710.1) = any of TRIDC4AG064240, LOC119266567, LOC119331262, LOC119274240
Follows, from another pathway: 1-deoxy-D-xylulose-5-phosphate synthase (in Pyridoxal 5'-phosphate biosynthesis)
Followed by: step 3

(3) 2-C-methyl-D-erythritol 4-phosphate cytidylyltransferase
Reaction: 2-C-methyl-D-erythritol-4-phosphate + CTP -> 4-(cytidine 5'-diphospho)-2-C-methyl-D-erythritol + PPi
Compartment: plastid stroma
Catalyst: Homologues of 2-C-methyl-D-erythritol 4-phosphate cytidylyltransferase (LOC_OS01G66360.1), 2-C-methyl-D-erythritol 4-phosphate cytidylyltransferase activity (EC 2.7.7.60)
Where:
  4-(cytidine 5'-diphospho)-2-C-methyl-D-erythritol = 4-CDP-2-C-methyl-D-erythritol
  Homologues of 2-C-methyl-D-erythritol 4-phosphate cytidylyltransferase (LOC_OS01G66360.1) = any of TRIDC3AG057520, TRIDC3BG064520
Followed by: step 4

(4) 4-(cytidine 5'-diphospho)-2-C-methyl-D-erythritol kinase
Reaction: 4-(cytidine 5'-diphospho)-2-C-methyl-D-erythritol + ATP -> 2-phospho-4-(cytidine 5'-diphospho)-2-C-methyl-D-erythritol + ADP
Compartment: plastid stroma
Catalyst: Homologues of GHMP kinases ATP-binding protein (LOC_OS01G58790.1), 4-(cytidine 5'-diphospho)-2-C-methyl-D-erythritol kinase activity (EC 2.7.1.148)
Where:
  2-phospho-4-(cytidine 5'-diphospho)-2-C-methyl-D-erythritol = 4-CDP-2-C-methyl-D-erythritol 2-phosphate
  Homologues of GHMP kinases ATP-binding protein (LOC_OS01G58790.1) = any of LOC119269297, LOC119277296
Followed by: step 5

(5) 2-C-methyl-D-erythritol 2,4-cyclodiphosphate synthase
Reaction: 2-phospho-4-(cytidine 5'-diphospho)-2-C-methyl-D-erythritol -> 2-C-methyl-D-erythritol-2,4-cyclodiphosphate + cytidine 5'-monophosphate
Compartment: plastid stroma
Catalyst: 2-C-methyl-D-erythritol 2,4-cyclodiphosphate synthase., 2-C-methyl-D-erythritol 2,4-cyclodiphosphate synthase activity (EC 4.6.1.12)
Where:
  2-C-methyl-D-erythritol-2,4-cyclodiphosphate = 2-C-methyl-D-erythritol 2,4-cyclic diphosphate
  2-C-methyl-D-erythritol 2,4-cyclodiphosphate synthase. = any of Homologues of 2-C-methyl-D-erythritol 2,4-cyclodiphosphate synthase (LOC_OS02G45660.1), Homologues of eukaryotic aspartyl protease domain containing protein (LOC_OS07G40260.1)
  Homologues of 2-C-methyl-D-erythritol 2,4-cyclodiphosphate synthase (LOC_OS02G45660.1) = any of TRIDC6AG039810, TRIDC6BG046660
  Homologues of eukaryotic aspartyl protease domain containing protein (LOC_OS07G40260.1) = any of LOC119363135, LOC119354046
Followed by: step 6

(6) 1-hydroxy-2-methyl-2-(E)-butenyl 4-diphosphate+H2O+a protein disulfide->2-C-methyl-D-erythritol-2,4-cyclodiphosphate+a protein dithiol
Reaction: 2-C-methyl-D-erythritol-2,4-cyclodiphosphate + a protein dithiol -> 1-hydroxy-2-methyl-2-(E)-butenyl 4-diphosphate + a protein disulfide + H2O
Compartment: plastid stroma
Catalyst: Homologues of hydroxymethylbutenyl 4-diphosphate synthase (LOC_OS02G39160.1), oxidoreductase activity, acting on CH or CH2 groups, disulfide as acceptor (EC 1.17.4)
Where:
  a protein dithiol = protein dithiol
  1-hydroxy-2-methyl-2-(E)-butenyl 4-diphosphate = (2E)-4-hydroxy-3-methylbut-2-en-1-yl diphosphate
  a protein disulfide = protein disulfide
  Homologues of hydroxymethylbutenyl 4-diphosphate synthase (LOC_OS02G39160.1) = any of LOC119325939, LOC119317038

(7) 1-hydroxy-2-methyl-2-(E)-butenyl 4-diphosphate+NAD(P)H+H+->delta3-isopentenyl-PP+NAD(P)++H2O
Reaction: 1-hydroxy-2-methyl-2-(E)-butenyl 4-diphosphate + NAD(P)H + H+ -> IPPP + H2O + NAD(P)+
Compartment: plastid stroma
Catalyst: Homologues of 4-hydroxy-3-methylbut-2-enyl diphosphate reductase (LOC_OS03G52170.1), 4-hydroxy-3-methylbut-2-enyl diphosphate reductase activity (EC 1.17.7.4)
Where:
  NAD(P)H = any of NADH, NADPH
  IPPP = isopentenyl diphosphate(3-)
  NAD(P)+ = any of NAD+, NADP+
  Homologues of 4-hydroxy-3-methylbut-2-enyl diphosphate reductase (LOC_OS03G52170.1) = any of TRIDC4AG039430, LOC119294962
Followed by: step 8
Leads on, in another pathway, to: isopentenyl-diphosphate delta-isomerase (in Mevalonate pathway)

(8) Isopentenyl-diphosphate delta-isomerase
Reaction: IPPP -> DMAPP
Compartment: plastid stroma
Where:
  DMAPP = prenyl diphosphate
Follows, from another pathway: diphosphomevalonate decarboxylase (in Mevalonate pathway)

(9) 1-hydroxy-2-methyl-2-(E)-butenyl 4-diphosphate+NAD(P)H+H+->dimethylallyl-PP+NAD(P)++H2O
Reaction: 1-hydroxy-2-methyl-2-(E)-butenyl 4-diphosphate + NAD(P)H + H+ -> DMAPP + NAD(P)+ + H2O
Compartment: plastid stroma
Catalyst: Homologues of 4-hydroxy-3-methylbut-2-enyl diphosphate reductase (LOC_OS03G52170.1), 4-hydroxy-3-methylbut-2-enyl diphosphate reductase activity (EC 1.17.7.4)

Participating genes (22): LOC119266567, LOC119269297, LOC119274240, LOC119277296, LOC119278964, LOC119294962, LOC119317038, LOC119325939, LOC119331262, LOC119343267, LOC119354046, LOC119361564, LOC119363135, TRIDC1AG056460, TRIDC1BG064950, TRIDC2AG081400, TRIDC3AG057520, TRIDC3BG064520, TRIDC4AG039430, TRIDC4AG064240, TRIDC6AG039810, TRIDC6BG046660